S-adenosyl-L-methionine biosynthesis in Olleya namhaensis

Class: Amino-acid biosynthesis. Proteins placed by automatic annotation (unreviewed entries).

Sub-pathway: S-adenosyl-L-methionine from L-methionine
Step 1 of 1: methionine adenosyltransferase (EC 2.5.1.6). Genes: metK (SAMN05443431_102272, A0A1I3L7B4)
  L-methionine + ATP + H2O = S-adenosyl-L-methionine + phosphate + diphosphate [RHEA:21080]
